A KEGG organism pathway
Organism: Parasalinivibrio latis (Prokaryotes > Bacteria > other Gammaproteobacteria > Parasalinivibrio)
Derived from the reference map by orthology, which does not show that the pathway is active here.
Only part of this genome's gene assignments is listed here.

[Reaction sequence 1 (genes listed for only part of it)]
Step 1: 3-Dehydroshikimate => 3,4-Dihydroxybenzoate. 3-Dehydroshikimate <=> 3,4-Dihydroxybenzoate + H2O (R01627, EC 4.2.1.118). Catalysed by 3-dehydroshikimate dehydratase: NF212_21640.
Step 2: 3,4-Dihydroxybenzoate => (3,4-Dihydroxybenzoyl)adenylate. ATP + 3,4-Dihydroxybenzoate <=> Diphosphate + (3,4-Dihydroxybenzoyl)adenylate (R12576, EC 6.2.1.62). Catalysed by 3,4-dihydroxybenzoate---[aryl-carrier protein] ligase: NF212_21630.
Step 3: (3,4-Dihydroxybenzoyl)adenylate => 3,4-Dihydroxybenzoyl-[aryl-carrier protein]. (3,4-Dihydroxybenzoyl)adenylate + Aryl-carrier protein <=> AMP + 3,4-Dihydroxybenzoyl-[aryl-carrier protein] (R12577, EC 6.2.1.62). Catalysed by 3,4-dihydroxybenzoate---[aryl-carrier protein] ligase: NF212_21630.
Step 4: New starting compound: Spermidine + Citrate => N-Citryl-spermidine. Spermidine + Citrate + ATP <=> N-Citryl-spermidine + AMP + Diphosphate (R12596, EC 6.3.2.-). Catalysed by spermidine-citrate ligase: NF212_21620.
Step 5: N-Citryl-spermidine => N8,N'8-Citryl-bis(spermidine). Reaction R12598.
Step 6: N8,N'8-Citryl-bis(spermidine) => N1-(3,4-Dihydroxybenzoyl)-N8,N'8-citryl-bis(spermidine). N8,N'8-Citryl-bis(spermidine) + 3,4-Dihydroxybenzoyl-[aryl-carrier protein] <=> N1-(3,4-Dihydroxybenzoyl)-N8,N'8-citryl-bis(spermidine) + Aryl-carrier protein (R12600). Catalysed by petrobactin synthase: NF212_21635.
Step 7: From the product of step 4: N-Citryl-spermidine + 3,4-Dihydroxybenzoyl-[aryl-carrier protein] => N1-(3,4-Dihydroxybenzoyl)-N8-citryl spermidine. N-Citryl-spermidine + 3,4-Dihydroxybenzoyl-[aryl-carrier protein] <=> N1-(3,4-Dihydroxybenzoyl)-N8-citryl spermidine + Aryl-carrier protein (R12597). Catalysed by petrobactin synthase: NF212_21635.
Step 8: N1-(3,4-Dihydroxybenzoyl)-N8-citryl spermidine => N1-(3,4-Dihydroxybenzoyl)-N8,N'8-citryl-bis(spermidine). Reaction R12599.
Step 9: N1-(3,4-Dihydroxybenzoyl)-N8,N'8-citryl-bis(spermidine) => Petrobactin. N1-(3,4-Dihydroxybenzoyl)-N8,N'8-citryl-bis(spermidine) + 3,4-Dihydroxybenzoyl-[aryl-carrier protein] <=> Petrobactin + Aryl-carrier protein (R12601). Catalysed by petrobactin synthase: NF212_21635.

[Further reactions]
- Links L-Aspartate 4-semialdehyde and L-2,4-Diaminobutanoate. L-Glutamate + L-Aspartate 4-semialdehyde <=> 2-Oxoglutarate + L-2,4-Diaminobutanoate (R06977, EC 2.6.1.76). Catalysed by diaminobutyrate-2-oxoglutarate transaminase: ectB (NF212_23580).

Name of this pathway: Biosynthesis of various siderophores - Parasalinivibrio latis
KEGG pathway plas00975
Class: Metabolism > Biosynthesis of other secondary metabolites
